Pathway: Mannose type O-glycan biosynthesis - Fusarium vanettenii
KEGG pathway nhe00515
Organism: Fusarium vanettenii (Eukaryotes > Fungi > Ascomycetes > Sordariomycetes)
Genes are placed on KEGG's reference pathway by orthology. The organism may not use every step.
Class: Metabolism > Glycan biosynthesis and metabolism

Biosynthesis of mammalian O-mannosyl glycans is initiated by the transfer of mannose from mannose-P-Dol to serine or threonine residue, followed by extensions with N-acetylglucosamine (GlcNAc) and galactose (Gal) to generate core M1, M2 and M3 glycans. Core M1 and M2 glycans can then be further attached by fucose residues, sialic acid terminals and sulfatded glucuroinc acid terminals. Core M3 glycan is involved in the synthesis of alpha-dystroglycan, a heavily glycosylated protein found in muscle and brain tissues. Core M3 glycan contains a tandem repeat of ribitol 5-phosphate (Rbo5P) and -alpha3-GlcA-beta3-Xyl- repeating structures. Defects of genes encoding core glycans and modified core M3 glycans are associated with various congenital diseases, such as muscular dystrophies caused by reduced O-mannosylation of alpha-dystroglycan in skeletal muscles.

Reactions:
* Dolichyl phosphate D-mannose + [Protein]-L-serine => (Man)1 (Ser/Thr)1. Dolichyl phosphate D-mannose + [Protein]-L-serine <=> Dolichyl phosphate + G13027 (R07620, EC 2.4.1.109). Catalysed by dolichyl-phosphate-mannose-protein mannosyltransferase: NECHADRAFT_31759, NECHADRAFT_36117, NECHADRAFT_65195.

Compounds on the reference map, across all species:
CTP; CDP-ribitol; D-Ribitol 5-phosphate; [Protein]-L-serine; Dolichyl phosphate D-mannose; (GlcNAc)1 (Man)1 (Ser/Thr)1; (Man)1 (Ser/Thr)1; (GlcNAc)2 (Man)1 (Ser/Thr)1; (Gal)1 (GlcA)1 (GlcNAc)1 (Man)1 (Ser/Thr)1; (Gal)2 (GlcA)1 (GlcNAc)2 (Man)1 (Ser/Thr)1; O-Mannose core M1; (Gal)1 (GlcNAc)1 (Man)1 (Neu5Ac)1 (Ser/Thr)1; O-Mannose core M2; (GlcNAc)1 (Man)1 (Ser/Thr)1; (Gal)1 (GlcA)1 (GlcNAc)1 (Man)1 (S)1 (Ser/Thr)1; (Gal)2 (GlcA)1 (GlcNAc)2 (Man)1 (S)1 (Ser/Thr)1; (Gal)2 (GlcNAc)2 (Man)1 (Neu5Ac)2 (Ser/Thr)1; O-mannose core M3; Phospho-core M3; (GalNAc)1 (GlcNAc)1 (Man)1 (Rib-ol)1 (P)2 (Ser/Thr)1; (GalNAc)1 (GlcNAc)1 (Man)1 (Rib-ol)2 (P)3 (Ser/Thr)1; (GalNAc)1 (GlcNAc)1 (Man)1 (Rib-ol)2 (Xyl)1 (P)3 (Ser/Thr)1; (GalNAc)1 (GlcA)1 (GlcNAc)1 (Man)1 (Rib-ol)2 (Xyl)1 (P)3 (Ser/Thr)1; (GalNAc)1 (GlcA)1 (GlcNAc)1 (Man)1 (Rib-ol)2 (Xyl)2 (P)3 (Ser/Thr)1; (GalNAc)1 (GlcA)2 (GlcNAc)1 (Man)1 (Rib-ol)2 (Xyl)2 (P)3 (Ser/Thr)1; (GalNAc)1 (GlcA)2 (GlcNAc)1 (Man)1 (Rib-ol)2 (Xyl)2 (*)1 (P)3 (Ser/Thr)1; (Gal)1 (GlcNAc)1 (LFuc)1 (Man)1 (Ser/Thr)1

Related pathways:
* N-Glycan biosynthesis
